# Lysine Biosynthesis (SMP0381573)

Organism: Fusobacterium gonidiaformans 3-1-5R
Category: Metabolite Pathway / Metabolic
Propagated by homology from SMP0000794

## Description
Lysine is biosynthesized from L-aspartic acid. L-Aspartic acid can be incorporated into the cell through various methods: C4 dicarboxylate/orotate:H+ symporter, glutamate/aspartate:H+ symporter GltP, dicarboxylate transporter, C4 dicarboxylate/C4 monocarboxylate transporter DauA, and glutamate/aspartate ABC transporter. L-Aspartic acid is phosphorylated by an ATP-driven aspartate kinase resulting in ADP and L-aspartyl-4-phosphate. L-Aspartyl-4-phosphate is then dehydrogenated through an NADPH-driven aspartate semialdehyde dehydrogenase resulting in a release of phosphate, NADP, and L-aspartic 4-semialdehyde (involved in methionine biosynthesis). L-Aspartic 4-semialdehyde interacts with a pyruvic acid through a 4-hydroxy-tetrahydrodipicolinate synthase resulting in a release of hydrogen ion, water, and (2S,4S)-4-hydroxy-2,3,4,5-tetrahydrodipicolinate. The latter compound is then reduced by an NADPH-driven 4-hydroxy-tetrahydrodipicolinate reductase resulting in a release of water, NADP, and (S)-2,3,4,5-tetrahydrodipicolinate, This compound interacts with succinyl-CoA and water through a tetrahydrodipicolinate succinylase resulting in a release of coenzyme A and N-succinyl-2-amino-6-ketopimelate. This compound interacts with L-glutamic acid through an N-succinyldiaminopimelate aminotransferase resulting in oxoglutaric acid and N-succinyl-L,L-2,6-diaminopimelate. The latter compound is then desuccinylated by reacting with water through an N-succinyl-L-diaminopimelate desuccinylase resulting in a succinic acid and L,L-diaminopimelate. This compound is then isomerized through a diaminopimelate epimerase resulting in a meso-diaminopimelate (involved in peptidoglycan biosynthesis I). This compound is then decarboxylated by a diaminopimelate decarboxylase resulting in a release of carbon dioxide and L-lysine. L-Lysine is then incorporated into the lysine degradation pathway. Lysine also regulates its own biosynthesis by repressing dihydrodipicolinate synthase and also by repressing lysine-sensitive aspartokinase 3. Diaminopielate is a precursor for lysine as well as other cell wall components. Synthesis of lysine starts by converting L-aspartic acid (L-aspartate) to L-Aspartyl-4-phosphate by aspartate kinase. L-Aspartyl-4-phosphate transforms to form L-aspartic 4-semialdehyde (L-aspartate semialdehyde) by aspartate semialdehyde dehydrogenase with NADPH. L-aspartic 4-semialdehyde can start the metabolic pathway of synthesis of methionine as well as synthesis of threonine. Aspartate kinase can be regulated by its end product: L-Lysine.

## Proteins
Uridylate kinase; Proline--tRNA ligase; Tyrosine--tRNA ligase; Acyl-[acyl-carrier-protein]--UDP-N-acetylglucosamine O-acyltransferase; Adenosylmethionine-8-amino-7-oxononanoate aminotransferase; Diaminopimelate epimerase; Transporter

## Genes in the diagram
artQ

## Compounds and other labels in the diagram
(2S,4S)-4-hydroxy-2,3,4,5-tetrahydrodipicolinate; (S)-2,3,4,5-tetrahydrodipicolinate; Adenosine diphosphate; Adenosine triphosphate; Carbon dioxide; Citrate; Coenzyme A; Hydrogen Ion; L,L-diaminopimelate; L-aspartic 4-semialdehyde; L-Aspartic acid; L-Aspartyl-4-phosphate; L-Glutamic acid; L-Lysine; meso-diaminopimelate; N-Succinyl-2-amino-6-ketopimelate; N-Succinyl-L,L-2,6-diaminopimelate; NADP; NADPH; Oxoglutaric acid; Phosphate; Protein; Pyruvic acid; Succinic acid; Succinyl-CoA; Water

## Reactions among these elements
1. L,L-diaminopimelate => meso-diaminopimelate; catalyst: diaminopimelate epimerase